2-deoxy-D-ribose 1-phosphate degradation in Lichenicoccus roseus

Class: Carbohydrate degradation. Proteins placed by automatic annotation (unreviewed entries).

Sub-pathway: D-glyceraldehyde 3-phosphate and acetaldehyde from 2-deoxy-alpha-D-ribose 1-phosphate
Step 2 of 2: deoxyribose-phosphate aldolase (EC 4.1.2.4). Genes: deoC (FE263_17410, A0A5R9J2T2), deoC (FE263_18925, A0A5R9J3G3)
  2-deoxy-D-ribose 5-phosphate = D-glyceraldehyde 3-phosphate + acetaldehyde [RHEA:12821]
